Organism: Amaranthus hypochondriacus
Source: PlantRegMap
Method: promoter scan with the factor's binding motif, no further support

Genes with the motif in their promoter (113):
AHYPO_000236, AHYPO_000288, AHYPO_000784, AHYPO_000976, AHYPO_001013, AHYPO_001148, AHYPO_001159, AHYPO_001241, AHYPO_001477, AHYPO_001563, AHYPO_001772, AHYPO_002275, AHYPO_002442, AHYPO_002784, AHYPO_003177, AHYPO_003243, AHYPO_003322, AHYPO_003323, AHYPO_003325, AHYPO_003668, AHYPO_003838, AHYPO_004474, AHYPO_004492, AHYPO_004695, AHYPO_004744,
AHYPO_004810, AHYPO_005156, AHYPO_005166, AHYPO_005173, AHYPO_005208, AHYPO_005244, AHYPO_005675, AHYPO_005687, AHYPO_005978, AHYPO_006596, AHYPO_006665, AHYPO_006933, AHYPO_007161, AHYPO_007178, AHYPO_007232, AHYPO_007280, AHYPO_007368, AHYPO_007442, AHYPO_007622, AHYPO_007625, AHYPO_007751, AHYPO_007772, AHYPO_008016, AHYPO_008281, AHYPO_008359,
AHYPO_008831, AHYPO_008897, AHYPO_008987, AHYPO_009191, AHYPO_009463, AHYPO_009612, AHYPO_009764, AHYPO_010012, AHYPO_010381, AHYPO_010423, AHYPO_010565, AHYPO_010649, AHYPO_010707, AHYPO_011558, AHYPO_011572, AHYPO_011723, AHYPO_011816, AHYPO_011912, AHYPO_012139, AHYPO_012277, AHYPO_012551, AHYPO_012892, AHYPO_012902, AHYPO_012951, AHYPO_013096,
AHYPO_013374, AHYPO_013670, AHYPO_013848, AHYPO_014503, AHYPO_014676, AHYPO_014741, AHYPO_014917, AHYPO_015181, AHYPO_015423, AHYPO_016126, AHYPO_016250, AHYPO_016282, AHYPO_016472, AHYPO_016541, AHYPO_016598, AHYPO_016719, AHYPO_016741, AHYPO_016983, AHYPO_018688, AHYPO_018727, AHYPO_018749, AHYPO_018809, AHYPO_019593, AHYPO_019636, AHYPO_020657,
AHYPO_021099, AHYPO_021611, AHYPO_021861, AHYPO_021870, AHYPO_022056, AHYPO_022076, AHYPO_022125, AHYPO_022230, AHYPO_022533, AHYPO_022862, AHYPO_022921, AHYPO_022971, AHYPO_022980

Regulon: AHYPO_001499 targets
